A KEGG organism pathway
Organism: Rhodamnia argentea (silver malletwood) (Eukaryotes > Plants > Eudicots > Myrtle family)
Derived from the reference map by orthology, which does not show that the pathway is active here.

Reaction sequence 1
(1) Dolichyl phosphate => N-Acetyl-D-glucosaminyldiphosphodolichol. UDP-N-acetyl-alpha-D-glucosamine + Dolichyl phosphate <=> UMP + N-Acetyl-D-glucosaminyldiphosphodolichol (R05969, EC 2.7.8.15). Catalysed by UDP-N-acetylglucosamine--dolichyl-phosphate N-acetylglucosaminephosphotransferase: 115734106.
(2) N-Acetyl-D-glucosaminyldiphosphodolichol => N,N'-Chitobiosyldiphosphodolichol. UDP-N-acetyl-D-glucosamine + N-Acetyl-D-glucosaminyldiphosphodolichol <=> UDP + N,N'-Chitobiosyldiphosphodolichol (R05970, EC 2.4.1.141). Catalysed by beta-1,4-N-acetylglucosaminyltransferase: 115743992; beta-1,4-N-acetylglucosaminyltransferase: 115757017, 125312466.
(3) N,N'-Chitobiosyldiphosphodolichol => (GlcNAc)2 (Man)1 (PP-Dol)1. GDP-D-mannose + N,N'-Chitobiosyldiphosphodolichol <=> GDP + G00003 (R05972, EC 2.4.1.142). Catalysed by beta-1,4-mannosyltransferase: 115756482.
(4) (GlcNAc)2 (Man)1 (PP-Dol)1 => (GlcNAc)2 (Man)2 (PP-Dol)1. GDP-D-mannose + G00003 <=> GDP + G00004 (R05973, EC 2.4.1.132). Catalysed by alpha-1,3/alpha-1,6-mannosyltransferase: 115726263, 115755030.
(5) (GlcNAc)2 (Man)2 (PP-Dol)1 => (GlcNAc)2 (Man)3 (PP-Dol)1. GDP-D-mannose + G00004 <=> GDP + G00005 (R06238, EC 2.4.1.257). Catalysed by alpha-1,3/alpha-1,6-mannosyltransferase: 115726263, 115755030.
(6) (GlcNAc)2 (Man)3 (PP-Dol)1 => (GlcNAc)2 (Man)4 (PP-Dol)1. G00005 + GDP-D-mannose <=> G10526 + GDP (R06127, EC 2.4.1.131). Catalysed by alpha-1,2-mannosyltransferase: 115743620.
(7) (GlcNAc)2 (Man)4 (PP-Dol)1 => (GlcNAc)2 (Man)5 (PP-Dol)1. G10526 + GDP-D-mannose <=> G00006 + GDP (R06128, EC 2.4.1.131). Catalysed by alpha-1,2-mannosyltransferase: 115743620.
(8) (GlcNAc)2 (Man)5 (PP-Dol)1 => (GlcNAc)2 (Man)6 (PP-Dol)1. Dolichyl phosphate D-mannose + G00006 <=> Dolichyl phosphate + G10595 (R06258, EC 2.4.1.258). Catalysed by alpha-1,3-mannosyltransferase: 115750245.
(9) (GlcNAc)2 (Man)6 (PP-Dol)1 => (GlcNAc)2 (Man)7 (PP-Dol)1. Dolichyl phosphate D-mannose + G10595 <=> Dolichyl phosphate + G10596 (R06259, EC 2.4.1.259). Catalysed by alpha-1,2-mannosyltransferase: 115755082.
(10) (GlcNAc)2 (Man)7 (PP-Dol)1 => (GlcNAc)2 (Man)8 (PP-Dol)1. Dolichyl phosphate D-mannose + G10596 <=> Dolichyl phosphate + G10597 (R06260, EC 2.4.1.260). Catalysed by alpha-1,6-mannosyltransferase: 115726301.
(11) (GlcNAc)2 (Man)8 (PP-Dol)1 => (GlcNAc)2 (Man)9 (PP-Dol)1. Dolichyl phosphate D-mannose + G10597 <=> Dolichyl phosphate + G00007 (R06261, EC 2.4.1.261). Catalysed by alpha-1,2-mannosyltransferase: 115755082.
(12) From the substrate of step 1: Dolichyl phosphate => Dolichyl beta-D-glucosyl phosphate. UDP-glucose + Dolichyl phosphate <=> UDP + Dolichyl beta-D-glucosyl phosphate (R01005, EC 2.4.1.117). Catalysed by dolichyl-phosphate beta-glucosyltransferase: 115726728.
(13) Dolichyl beta-D-glucosyl phosphate + (GlcNAc)2 (Man)9 (PP-Dol)1 => (Glc)1 (GlcNAc)2 (Man)9 (PP-Dol)1. Dolichyl D-glucosyl phosphate + G00007 <=> Dolichyl phosphate + G10598 (R06262, EC 2.4.1.267). Catalysed by alpha-1,3-glucosyltransferase: 115738923.
(14) (Glc)1 (GlcNAc)2 (Man)9 (PP-Dol)1 => (Glc)2 (GlcNAc)2 (Man)9 (PP-Dol)1. Dolichyl D-glucosyl phosphate + G10598 <=> Dolichyl phosphate + G10599 (R06263, EC 2.4.1.265). Catalysed by alpha-1,3-glucosyltransferase: 115732213, 115732799.
(15) (Glc)2 (GlcNAc)2 (Man)9 (PP-Dol)1 => (Glc)3 (GlcNAc)2 (Man)9 (PP-Dol)1. Dolichyl D-glucosyl phosphate + G10599 <=> Dolichyl phosphate + G00008 (R06264, EC 2.4.1.256). Catalysed by alpha-1,2-glucosyltransferase: 115749667.

Reaction sequence 2
(1) (Glc)3 (GlcNAc)2 (Man)9 (Asn)1 => (Glc)2 (GlcNAc)2 (Man)9 (Asn)1. H2O + G00009 <=> beta-D-Glucose + G00171 (R05979, EC 3.2.1.106). Catalysed by mannosyl-oligosaccharide glucosidase: 115749372.
(2) (Glc)2 (GlcNAc)2 (Man)9 (Asn)1 => (Glc)1 (GlcNAc)2 (Man)9 (Asn)1. H2O + G00171 <=> D-Glucose + G00010 (R05980, EC 3.2.1.207). Catalysed by mannosyl-oligosaccharide alpha-1,3-glucosidase: 115755910.
(3) (Glc)1 (GlcNAc)2 (Man)9 (Asn)1 => (GlcNAc)2 (Man)9 (Asn)1. H2O + G00010 <=> D-Glucose + G00011 (R05981, EC 3.2.1.207). Catalysed by mannosyl-oligosaccharide alpha-1,3-glucosidase: 115755910.
(4) (GlcNAc)2 (Man)9 (Asn)1 => (GlcNAc)2 (Man)8 (Asn)1. H2O + G00011 <=> D-Mannose + G10694 (R06722, EC 3.2.1.209). Catalysed by endoplasmic reticulum Man9GlcNAc2 1,2-alpha-mannosidase: 115755998, 125316564.
(5) (GlcNAc)2 (Man)8 (Asn)1 => (GlcNAc)2 (Man)5 (Asn)1. G10694 + 3 H2O <=> G00012 + 3 D-Mannose (R12479, EC 3.2.1.113). Catalysed by mannosyl-oligosaccharide alpha-1,2-mannosidase: 115744549, 115752662.

Further reactions
- (GlcNAc)3 (Man)5 (Asn)1 => (GlcNAc)3 (Man)3 (Asn)1. G00013 + 2 H2O <=> G00014 + 2 alpha-D-Mannose (R05984, EC 3.2.1.114). Catalysed by alpha-mannosidase II: 115741322.
- (GlcNAc)3 (Man)3 (Asn)1 => (GlcNAc)4 (Man)3 (Asn)1. UDP-N-acetyl-D-glucosamine + G00014 <=> UDP + G00015 (R05985, EC 2.4.1.143). Catalysed by alpha-1,6-mannosyl-glycoprotein beta-1,2-N-acetylglucosaminyltransferase: 115754556.
- (GlcNAc)4 (Man)3 (Asn)1 => (GlcNAc)5 (Man)3 (Asn)1. UDP-N-acetyl-D-glucosamine + G00015 <=> UDP + G00019 (R05986, EC 2.4.1.144). Catalysed by beta-1,4-mannosyl-glycoprotein beta-1,4-N-acetylglucosaminyltransferase: 115726177, 115741203, 115751183, 115751340.
- (Glc)3 (GlcNAc)2 (Man)9 (PP-Dol)1 + Protein asparagine => Dolichyl diphosphate + (Glc)3 (GlcNAc)2 (Man)9 (Asn)1. Protein asparagine + G00008 <=> Dolichyl diphosphate + G00009 (R05976, EC 2.4.99.18). Catalysed by dolichyl-diphosphooligosaccharide---protein glycosyltransferase: 115734797, 115740644; dolichyl-diphosphooligosaccharide---protein glycosyltransferase subunit 1 (ribophorin I): 115738585, 115755149; dolichyl-diphosphooligosaccharide---protein glycosyltransferase subunit 2 (ribophorin II): 115749716; dolichyl-diphosphooligosaccharide---protein glycosyltransferase subunit DAD1/OST2: 115757264; dolichyl-diphosphooligosaccharide---protein glycosyltransferase subunit DDOST/WBP1: 115737197; dolichyl-diphosphooligosaccharide---protein glycosyltransferase subunit MAGT1/TUSC3: 115727899; oligosaccharyltransferase complex subunit OSTC: 115744591; transmembrane protein 258: 115740677, 115749175; dolichyl-diphosphooligosaccharide--protein glycosyltransferase subunit KCP2: 115728781.
- Dolichol => Dolichyl phosphate. CTP + Dolichol <=> CDP + Dolichyl phosphate (R01018, EC 2.7.1.108). Catalysed by dolichol kinase: 115756417.
- GDP-mannose + Dolichyl phosphate => Dolichyl phosphate D-mannose. GDP-mannose + Dolichyl phosphate <=> GDP + Dolichyl phosphate D-mannose (R01009, EC 2.4.1.83). Catalysed by dolichol-phosphate mannosyltransferase: 115738647; dolichol phosphate-mannose biosynthesis regulatory protein: 115737089; dolichol-phosphate mannosyltransferase subunit 3: 115752066.
- (GlcNAc)2 (Man)5 (Asn)1 => (GlcNAc)3 (Man)5 (Asn)1. UDP-N-acetyl-D-glucosamine + G00012 <=> UDP + G00013 (R05983, EC 2.4.1.101). Catalysed by alpha-1,3-mannosyl-glycoprotein beta-1,2-N-acetylglucosaminyltransferase: 115747492.
- Dolichyl diphosphate => Dolichyl phosphate. Dolichyl diphosphate + H2O <=> Dolichyl phosphate + Orthophosphate (R01004, EC 3.6.1.43). Catalysed by dolichyldiphosphatase: 115749686.
- Polyprenol => Dolichol. Dolichol + NADP+ <=> Polyprenol + NADPH + H+ (R12299, EC 1.3.1.94). Catalysed by 3-oxo-5-alpha-steroid 4-dehydrogenase 3 / polyprenol reductase: 115741966.
- ditrans,polycis-Polyprenal => Dolichal. Dolichal + NADP+ <=> ditrans,polycis-Polyprenal + NADPH + H+ (R13444, EC 1.3.1.94). Catalysed by 3-oxo-5-alpha-steroid 4-dehydrogenase 3 / polyprenol reductase: 115741966.

Interactions and regulation (reference wiring, genes placed by orthology)
- Key: -> activation, -| inhibition, => induced expression, =| repressed expression, --- binding, -+- dissociation, ..> indirect effect, -/- lost interaction, ... state change.
- 115755998 [MAN1B]/125316564 [MAN1B] is linked to 115744549 [MAN1A_C]/115752662 [MAN1A_C] (relation type not given)
- 115744549 [MAN1A_C]/115752662 [MAN1A_C] is linked to 115747492 [MGAT1] (relation type not given)

This pathway is N-Glycan biosynthesis - Rhodamnia argentea (silver malletwood).
KEGG pathway rarg00510
Class: Metabolism > Glycan biosynthesis and metabolism

N-glycans or asparagine-linked glycans are major constituents of glycoproteins in eukaryotes. N-glycans are covalently attached to asparagine with the consensus sequence of Asn-X-Ser/Thr by an N-glycosidic bond, GlcNAc b1- Asn. Biosynthesis of N-glycans begins on the cytoplasmic face of the ER membrane with the transferase reaction of UDP-GlcNAc and the lipid-like precursor P-Dol (dolichol phosphate) to generate GlcNAc a1- PP-Dol. After sequential addition of monosaccharides by ALG glycosyltransferases, the N-glycan precursor is attached by the OST (oligosaccharyltransferase) complex to the polypeptide chain that is being synthesized and translocated through the ER membrane. The protein-bound N-glycan precursor is subsequently trimmed, extended, and modified in the ER and Golgi by a complex series of reactions catalyzed by membrane-bound glycosidases and glycosyltransferases. N-glycans thus synthesized are classified into three types: high-mannose type, complex type, and hybrid type. Defects in N-glycan biosynthesis lead to a variety of human diseases known as congenital disorders of glycosylation.

Modules complete in this genome
- N-glycan precursor biosynthesis (M00055)
- N-glycosylation by oligosaccharyltransferase (M00072)
- N-glycan precursor trimming (M00073)
